Non-phosphorylated Entner-Doudoroff pathway in Algoriphagus sanaruensis M8-2

Genome GCF_001593605.1 (Bacteroidota); 9 of 11 orthologous groups present.

- Gdh, Glucose 1-dehydrogenase (COG1063; EC 1.1.1.47): AO498_RS04585 (WP_067544239.1, 347 aa), AO498_RS07245 (WP_067545316.1, 342 aa)
- Gld, Glucose 1-dehydrogenase (COG2303; EC 1.1.5.9): AO498_RS00480 (WP_067542198.1, 559 aa), AO498_RS03760 (WP_067543929.1, 569 aa), AO498_RS05075 (WP_067544432.1, 568 aa), AO498_RS05900 (WP_067544708.1, 565 aa), AO498_RS08455 (WP_067545984.1, 563 aa), AO498_RS09095 (WP_067546336.1, 563 aa), AO498_RS16315 (WP_067549957.1, 580 aa)
- Gnl, Gluconolactonase (COG3386; EC 3.1.1.17): AO498_RS04375 (WP_067544159.1, 351 aa), AO498_RS04600 (WP_067544245.1, 292 aa), AO498_RS05395 (WP_067544540.1, 291 aa), AO498_RS10905 (WP_067547313.1, 307 aa), AO498_RS15105 (WP_067549532.1, 335 aa)
- GntK, Gluconate kinase (COG3265; EC 2.7.1.12): AO498_RS00100 (WP_067541992.1, 631 aa)
- GntF, Gluconate kinase (COG1070; EC 2.7.1.12): AO498_RS09600 (WP_067546599.1, 496 aa), AO498_RS15135 (WP_067549549.1, 442 aa)
- Gad, Gluconate dehydratase (COG4948; EC 4.2.1.39): AO498_RS02880 (WP_067543541.1, 336 aa), AO498_RS14320 (WP_236778607.1, 378 aa)
- CutA, Glyceraldehyde dehydrogenase large chain (COG1529; EC 1.2.99.8): AO498_RS02825 (WP_067543511.1, 741 aa), AO498_RS08860 (WP_067546219.1, 755 aa), AO498_RS12015 (WP_067547893.1, 720 aa), AO498_RS15580 (WP_067549715.1, 762 aa)
- CutC, Glyceraldehyde dehydrogenase small chain (COG2080; EC 1.2.99.8): AO498_RS02830 (WP_067543515.1, 157 aa), AO498_RS08865 (WP_067546221.1, 152 aa), AO498_RS12020 (WP_067547895.1, 152 aa), AO498_RS15575 (WP_067549713.1, 151 aa)
- GarK, Glycerate 2-kinase (COG1929; EC 2.7.1.165): AO498_RS10705 (WP_067547190.1, 369 aa)
Not found in this genome: CutB (COG1319), GckA (COG2379)
